Aromatic amino acid biosynthesis in Candidatus Blochmannia pennsylvanicus BPEN

Genome GCF_000011745.1 (Gammaproteobacteria); 17 of 23 orthologous groups present.

- AroG1, 3-deoxy-D-arabino-heptulosonate 7-phosphate (DAHP) synthase (COG0722; EC 2.5.1.54): BPEN_RS00900 (WP_011282728.1, 361 aa)
- AroB, 3-dehydroquinate synthetase (COG0337; EC 4.2.3.4): BPEN_RS02915 (WP_011283108.1, 362 aa)
- AroQ, 3-dehydroquinate dehydratase (COG0757; EC 4.2.1.10): BPEN_RS01480 (WP_011282839.1, 152 aa)
- AroE, Shikimate 5-dehydrogenase (COG0169; EC 1.1.1.25): BPEN_RS01115 (WP_011282768.1, 291 aa)
- AroK, Shikimate kinase (COG0703; EC 2.7.1.71): BPEN_RS02920 (WP_041567570.1, 178 aa)
- AroA, 5-enolpyruvylshikimate-3-phosphate synthase (COG0128; EC 2.5.1.19): BPEN_RS01930 (WP_011282926.1, 432 aa)
- AroC, Chorismate synthase (COG0082; EC 4.2.3.5): BPEN_RS02550 (WP_011283041.1, 354 aa)
- PheA, Chorismate mutase (COG1605; EC 5.4.99.5): BPEN_RS00905 (WP_011282729.1, 375 aa)
- PheA2, Prephenate dehydratase (COG0077; EC 4.2.1.51): BPEN_RS00910 (WP_148168675.1, 292 aa)
- TyrA, Prephenate dehydrogenase (COG0287; EC 1.3.1.12): BPEN_RS00905 (WP_011282729.1, 375 aa)
- TrpE, Anthranilate/para-aminobenzoate synthases component I (COG0147): BPEN_RS02155 (WP_011282967.1, 520 aa), BPEN_RS02250 (WP_011282986.1, 462 aa)
- PabA, Anthranilate/para-aminobenzoate synthase component II (glutamine amidotransferase) (COG0512): BPEN_RS02160 (WP_011282968.1, 198 aa), BPEN_RS02900 (WP_011283105.1, 193 aa)
- TrpD, Anthranilate phosphoribosyltransferase glycosyltransferase domain (COG0547; EC 2.4.2.18): BPEN_RS02165 (WP_011282969.1, 341 aa)
- TrpF, Phosphoribosylanthranilate isomerase (COG0135; EC 5.3.1.24): BPEN_RS02170 (WP_011282970.1, 457 aa)
- TrpC, Indole-3-glycerol phosphate synthase (COG0134; EC 4.1.1.48): BPEN_RS02170 (WP_011282970.1, 457 aa)
- TrpA, Tryptophan synthase alpha chain (COG0159; EC 4.2.1.20): BPEN_RS02180 (WP_011282972.1, 276 aa)
- TrpB, Tryptophan synthase beta chain (COG0133; EC 4.2.1.20): BPEN_RS02175 (WP_011282971.1, 396 aa)
Not found in this genome: AroGA (COG2876), AroG2 (COG3200), AroD (COG0710), AroK2 (COG1685), AroH (COG4401), TrpB2 (COG1350)
